Nucleotide metabolism > deoxynucleotides > salvage pathway > thymidylate kinase
Arabidopsis thaliana, MapMan bin assignment (PLAZA 5.0)

Identifier: 6.3.2.3
Parent bin: Nucleotide metabolism > deoxynucleotides > salvage pathway

Genes assigned to this bin (1):
- ZEU1 (P-loop containing nucleoside triphosphate hydrolases superfamily protein)
